# Redox homeostasis > ascorbate-based redox regulation > ascorbate metabolism > L-galactose biosynthesis pathway > phosphomannomutase (PMM)

Organism: Lactuca sativa
Source: MapMan bin assignment (PLAZA 5.0)

Genes assigned to this bin (1):
- Lsat_1_v5_gn_7_5261

Identifier: 10.5.6.1.2
Parent bin: Redox homeostasis > ascorbate-based redox regulation > ascorbate metabolism > L-galactose biosynthesis pathway
